Gut microbiome atlas model msp_1105: Drug metabolism - other enzymes
Organism: unclassified Oscillospiraceae (metagenomic species pangenome msp_1105)
9 reactions.
The model file names no subsystems; reactions are grouped by the subsystem or pathway that their identifiers have in BiGG, VMH, KEGG or MetaCyc, so a group may be only a fragment of its pathway.

1. 5'-deoxy-5-fluorocytidine aminohydrolase (rxn11749), EC 3.5.4.5
   NH3 + Doxifluridine → H2O + H+ + 5'-Deoxy-5-fluorocytidine  (cytosol)

2. 5,6-dihydro-5-fluorouracil amidohydrolase (rxn11755), EC 3.5.2.2
   H2O + 5-Fluorodihydrouracil → H+ + 2-Fluoro-3-ureidopropionic acid  (cytosol)

3. 5-fluorouridine:phosphate alpha-D-ribosyltransferase (rxn11757), EC 2.4.2.3
   Ribose 1-phosphate + 5-FU ⇌ Phosphate + H+ + 5-Fluorouridine  (cytosol)

4. ATP:5-fluorouridine 5'-phosphotransferase (rxn11760), EC 2.7.1.48
   ATP + 5-Fluorouridine ⇌ ADP + 5-Fluorouridine monophosphate  (cytosol)

5. ATP:5-fluorodeoxyuridine 5'-phosphotransferase (rxn11761), EC 2.7.1.21
   ATP + Floxuridine → ADP + 5-Fluorodeoxyuridine monophosphate  (cytosol)

6. 6-thioinosine 5'-monophosphate:diphosphate (rxn11765), EC 2.4.2.8
   PRPP + Mercaptopurine ⇌ PPi + 6-Thioinosine 5'-monophosphate  (cytosol)

7. 6-methylthiopurine 5'-monophosphate ribonucleotide:diphosphate (rxn11766), EC 2.4.2.8
   PRPP + 6-Methylmercaptopurine → PPi + 6-Methylthioinosine-5'-monophosphate  (cytosol)

8. 6-thioguanosine monophosphate:diphosphate (rxn11773), EC 2.4.2.8
   PRPP + Thioguanine ⇌ PPi + 6-Thioguanosine monophosphate  (cytosol)

9. 6-thioxanthine 5'-monophosphate:L-glutamine amido-ligase (rxn11772), EC 6.3.5.2
   PPi + AMP + L-Glutamate + H+ + 6-Thioguanosine monophosphate → H2O + ATP + L-Glutamine + 6-Thioxanthine 5'-monophosphate  (cytosol)